Organism: Flavobacterium psychrolimnae. Proteins placed by automatic annotation (unreviewed entries).

Sub-pathway: 3-deoxy-D-manno-octulosonate from D-ribulose 5-phosphate
Step 2 of 3: 3-deoxy-8-phosphooctulonate synthase (EC 2.5.1.55). Genes: DR980_07265 (A0A366B0R0)
  D-arabinose 5-phosphate + phosphoenolpyruvate + H2O = 3-deoxy-alpha-D-manno-2-octulosonate-8-phosphate + phosphate [RHEA:14053]

Pathway: 3-deoxy-D-manno-octulosonate biosynthesis (carbohydrate biosynthesis) in Flavobacterium psychrolimnae.
